One subsystem of 16bestgem Heterosigma akashiwo, a genome-scale metabolic model of Heterosigma akashiwo: 4 reactions and 5 genes.

1. ATP:L-glutamate 5-phosphotransferase
   L-glutamate + ATP → γ-L-glutamyl 5-phosphate + ADP  (cytosol)
   Genes: (H_akashiwo_Contig680_1_1) or (H_akashiwo_Contig86_16_1) or (H_akashiwo_Contig681_6_1 and H_akashiwo_Contig680_1_1)

2. L-Glutamate-5-semialdehyde:NADP+ 5-oxidoreductase (phosphorylationg)
   γ-L-glutamyl 5-phosphate + NADPH + H+ → L-glutamate-5-semialdehyde + phosphate + NADP+  (cytosol)
   Genes: (H_akashiwo_Contig680_1_1) or (H_akashiwo_Contig681_6_1 and H_akashiwo_Contig680_1_1)

3. L-glutamate 5-semialdehyde dehydratase (spontaneous)
   H+ + H2O + (S)-1-pyrroline-5-carboxylate ⇌ L-glutamate-5-semialdehyde  (cytosol)

4. RXN-14903
   an electron-transfer quinone + L-proline → an electron-transfer quinol + H+ + (S)-1-pyrroline-5-carboxylate  (cytosol)
   Genes: (H_akashiwo_Contig80_36_2) or (H_akashiwo_Contig80_34_1)

Genes: H_akashiwo_Contig680_1_1, H_akashiwo_Contig86_16_1, H_akashiwo_Contig681_6_1, H_akashiwo_Contig80_36_2, H_akashiwo_Contig80_34_1

Subsystem: L-Ndelta-acetylornithine biosynthesis